Organism: Paenibacillus whitsoniae. Proteins placed by automatic annotation (unreviewed entries).

Member: glycine hydroxymethyltransferase (EC 2.1.2.1). Genes: glyA (EJQ19_14580, A0A430JDA5)
  (6R)-5,10-methylene-5,6,7,8-tetrahydrofolate + glycine + H2O = (6S)-5,6,7,8-tetrahydrofolate + L-serine [RHEA:15481]
Member: methylenetetrahydrofolate dehydrogenase (NADP(+)) (EC 1.5.1.5); methenyltetrahydrofolate cyclohydrolase (EC 3.5.4.9). Genes: folD (EJQ19_08060, A0A3S0AQK5), folD (EJQ19_10685, A0A3S0CCD3)
  (6R)-5,10-methylene-5,6,7,8-tetrahydrofolate + NADP(+) = (6R)-5,10-methenyltetrahydrofolate + NADPH [RHEA:22812]
  (6R)-5,10-methenyltetrahydrofolate + H2O = (6R)-10-formyltetrahydrofolate + H(+) [RHEA:23700]
Other members. Genes: EJQ19_16490 (A0A430JCE7)

Pathway: tetrahydrofolate interconversion (one-carbon metabolism) in Paenibacillus whitsoniae.
